# Benzoate degradation - Polaribacter vadi
KEGG pathway pob00362
Organism: Polaribacter vadi (Prokaryotes > Bacteria > Bacteroidota > Polaribacter)
Projected from a reference pathway through KEGG orthologs, so not all of it need apply to this organism.
Class: Metabolism > Xenobiotics biodegradation and metabolism

Reactions:
  2-Hydroxymuconate semialdehyde => 2-Hydroxymuconate. 2-Hydroxymuconate semialdehyde + NAD+ + H2O <=> 2-Hydroxymuconate + NADH + H+ (R02762, EC 1.2.1.85). Catalysed by aminomuconate-semialdehyde/2-hydroxymuconate-6-semialdehyde dehydrogenase: LPB03_06875.
  3-Oxoadipyl-CoA => Succinyl-CoA + Acetyl-CoA. Succinyl-CoA + Acetyl-CoA <=> CoA + 3-Oxoadipyl-CoA (R00829, EC 2.3.1.16). Catalysed by acetyl-CoA acyltransferase: LPB03_05520.
  3-Hydroxypimeloyl-CoA => 3-Oxopimeloyl-CoA. 3-Hydroxypimeloyl-CoA + NAD+ <=> 3-Oxopimeloyl-CoA + NADH + H+ (R05305, EC 1.1.1.35). Catalysed by 3-hydroxyacyl-CoA dehydrogenase: LPB03_05515.
  3-Oxopimeloyl-CoA => Glutaryl-CoA. 3-Oxopimeloyl-CoA + CoA <=> Glutaryl-CoA + Acetyl-CoA (R05586, EC 2.3.1.16). Catalysed by acetyl-CoA acyltransferase: LPB03_05520.
  Glutaryl-CoA => Crotonoyl-CoA. Glutaryl-CoA + Electron-transferring flavoprotein <=> Crotonoyl-CoA + Reduced electron-transferring flavoprotein + CO2 (R02488, EC 1.3.8.6). Catalysed by glutaryl-CoA dehydrogenase: LPB03_02360, LPB03_08495.
  (S)-3-Hydroxybutanoyl-CoA => Acetoacetyl-CoA. (S)-3-Hydroxybutanoyl-CoA + NADP+ <=> Acetoacetyl-CoA + NADPH + H+ (R01976, EC 1.1.1.157). Catalysed by 3-hydroxybutyryl-CoA dehydrogenase: LPB03_02665.
  Acetoacetyl-CoA => Acetyl-CoA. 2 Acetyl-CoA <=> CoA + Acetoacetyl-CoA (R00238, EC 2.3.1.16, 2.3.1.9). Catalysed by acetyl-CoA C-acetyltransferase: LPB03_04645; acetyl-CoA acyltransferase: LPB03_05520.
